One subsystem of EMBL GEMs Rhodohalobacter halophilus JZ3C29, a genome-scale metabolic model of Rhodohalobacter halophilus JZ3C29: 13 reactions and 14 genes.
The model file names no subsystems; reactions are grouped by the subsystem or pathway that their identifiers have in BiGG, VMH, KEGG or MetaCyc, so a group may be only a fragment of its pathway.

reaction | equation | compartment | EC | gene rule | PMID
ATP phosphoribosyltransferase | ATP + 5-Phospho-alpha-D-ribose 1-diphosphate -> Diphosphate + 1-(5-Phosphoribosyl)-ATP | cytosol | 2.4.2.17 | WP_069130480.1 | -
Phosphoribosyl-ATP pyrophosphatase | H2O + 1-(5-Phosphoribosyl)-ATP -> H+ + Diphosphate + 1-(5-Phosphoribosyl)-AMP | cytosol | 3.6.1.31 | WP_069130473.1 or WP_069132863.1 | -
Phosphoribosyl-AMP cyclohydrolase | H2O + 1-(5-Phosphoribosyl)-AMP -> 1-(5-Phosphoribosyl)-5-[(5-phosphoribosylamino)methylideneamino]imidazole-4-carboxamide | cytosol | 3.5.4.19 | WP_069132863.1 | -
1-(5-phosphoribosyl)-5-[(5-phosphoribosylamino)methylideneamino)imidazole-4-carboxamide isomerase | 1-(5-Phosphoribosyl)-5-[(5-phosphoribosylamino)methylideneamino]imidazole-4-carboxamide <-> 5-[(5-phospho-1-deoxyribulos-1-ylamino)methylideneamino]-1-(5-phosphoribosyl)imidazole-4-carboxamide | cytosol | 5.3.1.16 | WP_069130475.1 | -
Imidazole-glycerol-3-phosphate synthase | L-Glutamine + 5-[(5-phospho-1-deoxyribulos-1-ylamino)methylideneamino]-1-(5-phosphoribosyl)imidazole-4-carboxamide -> 5-Amino-1-(5-Phospho-D-ribosyl)imidazole-4-carboxamide + D-erythro-1-(Imidazol-4-yl)glycerol 3-phosphate + L-Glutamate + H+ | cytosol | 4.1.3.- | WP_069130474.1 or (WP_069130474.1 and WP_069130476.1) | -
Imidazoleglycerol-phosphate dehydratase | D-erythro-1-(Imidazol-4-yl)glycerol 3-phosphate -> H2O + 3-(Imidazol-4-yl)-2-oxopropyl phosphate | cytosol | 4.2.1.19 | WP_069130477.1 | -
Histidinol-phosphate transaminase | L-Glutamate + 3-(Imidazol-4-yl)-2-oxopropyl phosphate -> 2-Oxoglutarate + L-Histidinol phosphate | cytosol | 2.6.1.9 | WP_069130478.1 | -
Histidinol-phosphatase | H2O + L-Histidinol phosphate -> L-Histidinol + Phosphate | cytosol | 3.1.3.15 | WP_069130477.1 or WP_069130961.1 | -
Histidinol dehydrogenase | H2O + L-Histidinol + 2 NAD+ -> 3 H+ + L-Histidine + 2 NADH | cytosol | 1.1.1.23 | - | -
Histidase r | L-Histidine -> Ammonium + Urocanate | cytosol | 4.3.1.3 | WP_069130373.1 | -
Urocanase | H2O + Urocanate -> 4-Imidazolone-5-propanoate | cytosol | 4.2.1.49 | WP_069133407.1 | -
Imidazolonepropionase | H2O + 4-Imidazolone-5-propanoate -> H+ + N-Formimidoyl-L-glutamate | cytosol | 3.5.2.7 | WP_069130371.1 or WP_069133395.1 | -
Formimidoylglutamase | H+ + H2O + N-Formimidoyl-L-glutamate -> L-Glutamate + Formamide | cytosol | 3.5.3.8 | WP_069130369.1 | -

Genes: WP_069130480.1, WP_069130369.1, WP_069130373.1, WP_069130477.1, WP_069130961.1, WP_069130478.1, WP_069130474.1, WP_069130476.1, WP_069130371.1, WP_069133395.1, WP_069132863.1, WP_069130473.1, WP_069130475.1, WP_069133407.1

Subsystem: Histidine metabolism